Organism: Blastococcus colisei. Proteins placed by automatic annotation (unreviewed entries).

Sub-pathway: L-leucine from 3-methyl-2-oxobutanoate
Step 1 of 4: 2-isopropylmalate synthase (EC 2.3.3.13). Genes: leuA (FHU33_4480, A0A543P1B6)
  3-methyl-2-oxobutanoate + acetyl-CoA + H2O = (2S)-2-isopropylmalate + CoA + H(+) [RHEA:21524]
Step 2 of 4: 3-isopropylmalate dehydratase (EC 4.2.1.33). Genes: leuC (FHU33_1186, A0A543PCJ2), leuD (FHU33_1187, A0A543PCJ6)
  (2R,3S)-3-isopropylmalate = (2S)-2-isopropylmalate [RHEA:32287]
Step 3 of 4: 3-isopropylmalate dehydrogenase (EC 1.1.1.85). Genes: leuB (FHU33_1171, A0A543PCP1)
  (2R,3S)-3-isopropylmalate + NAD(+) = 4-methyl-2-oxopentanoate + CO2 + NADH [RHEA:32271]
Step 4 of 4: branched-chain-amino-acid transaminase (EC 2.6.1.42). Genes: FHU33_1288 (A0A543PCT9)
  L-isoleucine + 2-oxoglutarate = (S)-3-methyl-2-oxopentanoate + L-glutamate [RHEA:24801]
  L-leucine + 2-oxoglutarate = 4-methyl-2-oxopentanoate + L-glutamate [RHEA:18321]
  L-valine + 2-oxoglutarate = 3-methyl-2-oxobutanoate + L-glutamate [RHEA:24813]

Pathway: L-leucine biosynthesis (amino-acid biosynthesis) in Blastococcus colisei.
